Protoheme biosynthesis in Bisbaumannia pacifica

Class: Porphyrin-containing compound metabolism. Proteins placed by automatic annotation (unreviewed entries).

Sub-pathway: protoheme from protoporphyrin-IX
Step 1 of 1: protoporphyrin ferrochelatase (EC 4.98.1.1); coproporphyrin ferrochelatase (EC 4.99.1.9). Genes: hemH (HPA02_01390, A0A510X370)
  heme b + 2 H(+) = protoporphyrin IX + Fe(2+) [RHEA:22584]
  Fe-coproporphyrin III + 2 H(+) = coproporphyrin III + Fe(2+) [RHEA:49572]

Not placed at a step:
Other members. Genes: HPA02_07480 (A0A510X7M3)
